# Phosphatidylinositol signaling system - Chlorella variabilis
KEGG pathway cvr04070
Organism: Chlorella variabilis (Eukaryotes > Plants > Green algae > Trebouxiophyceae)
Genes are placed on KEGG's reference pathway by orthology. The organism may not use every step.
Class: Environmental Information Processing > Signal transduction

[Reactions]
1D-myo-Inositol 3-phosphate => myo-Inositol. 1D-myo-Inositol 3-phosphate + H2O <=> myo-Inositol + Orthophosphate (R01187, EC 3.1.3.25). Catalysed by myo-inositol-1(or 4)-monophosphatase: CHLNCDRAFT_34459; inositol-phosphate phosphatase / L-galactose 1-phosphate phosphatase: CHLNCDRAFT_34254; inositol-phosphate phosphatase / L-galactose 1-phosphate phosphatase / histidinol-phosphatase: CHLNCDRAFT_58575.
myo-Inositol + CDP-diacylglycerol => 1-Phosphatidyl-D-myo-inositol. CDP-diacylglycerol + myo-Inositol <=> CMP + 1-Phosphatidyl-D-myo-inositol (R01802, EC 2.7.8.11). Catalysed by CDP-diacylglycerol--inositol 3-phosphatidyltransferase: CHLNCDRAFT_19755.
Inositol 1-phosphate => myo-Inositol. Inositol 1-phosphate + H2O <=> myo-Inositol + Orthophosphate (R01185, EC 3.1.3.25). Catalysed by myo-inositol-1(or 4)-monophosphatase: CHLNCDRAFT_34459; inositol-phosphate phosphatase / L-galactose 1-phosphate phosphatase: CHLNCDRAFT_34254; inositol-phosphate phosphatase / L-galactose 1-phosphate phosphatase / histidinol-phosphatase: CHLNCDRAFT_58575.
1,2-Diacyl-sn-glycerol => Phosphatidate. ATP + 1,2-Diacyl-sn-glycerol <=> ADP + Phosphatidate (R02240, EC 2.7.1.107). Catalysed by diacylglycerol kinase (ATP): CHLNCDRAFT_133577, CHLNCDRAFT_139349.
Phosphatidate => CDP-diacylglycerol. CTP + Phosphatidate <=> Diphosphate + CDP-diacylglycerol (R01799, EC 2.7.7.41). Catalysed by phosphatidate cytidylyltransferase: CHLNCDRAFT_143470, CHLNCDRAFT_20445.
1-Phosphatidyl-D-myo-inositol => 1-Phosphatidyl-1D-myo-inositol 4-phosphate. ATP + 1-Phosphatidyl-D-myo-inositol <=> ADP + 1-Phosphatidyl-1D-myo-inositol 4-phosphate (R03361, EC 2.7.1.67). Catalysed by phosphatidylinositol 4-kinase A: CHLNCDRAFT_134867; phosphatidylinositol 4-kinase B: CHLNCDRAFT_34245.
1-Phosphatidyl-1D-myo-inositol 4-phosphate => 1-Phosphatidyl-D-myo-inositol 4,5-bisphosphate. ATP + 1-Phosphatidyl-1D-myo-inositol 4-phosphate <=> ADP + 1-Phosphatidyl-D-myo-inositol 4,5-bisphosphate (R03469, EC 2.7.1.68). Catalysed by 1-phosphatidylinositol-4-phosphate 5-kinase: CHLNCDRAFT_28877.
1D-myo-Inositol 1,4-bisphosphate => myo-Inositol 4-phosphate. 1D-myo-Inositol 1,3,4-trisphosphate + H2O <=> D-myo-Inositol 3,4-bisphosphate + Orthophosphate (R03427, EC 3.1.3.57). Catalysed by 3'(2'), 5'-bisphosphate nucleotidase / inositol polyphosphate 1-phosphatase: CHLNCDRAFT_31694.
myo-Inositol 4-phosphate => myo-Inositol. myo-Inositol 4-phosphate + H2O <=> myo-Inositol + Orthophosphate (R01186, EC 3.1.3.25). Catalysed by myo-inositol-1(or 4)-monophosphatase: CHLNCDRAFT_34459; inositol-phosphate phosphatase / L-galactose 1-phosphate phosphatase: CHLNCDRAFT_34254; inositol-phosphate phosphatase / L-galactose 1-phosphate phosphatase / histidinol-phosphatase: CHLNCDRAFT_58575.
1D-myo-Inositol 1,3,4-trisphosphate => D-myo-Inositol 3,4-bisphosphate. 1D-myo-Inositol 1,4-bisphosphate + H2O <=> myo-Inositol 4-phosphate + Orthophosphate (R03393, EC 3.1.3.57). Catalysed by 3'(2'), 5'-bisphosphate nucleotidase / inositol polyphosphate 1-phosphatase: CHLNCDRAFT_31694.
1D-myo-Inositol 1,3,4-trisphosphate => 1D-myo-Inositol 1,3,4,6-tetrakisphosphate. ATP + 1D-myo-Inositol 1,3,4-trisphosphate <=> ADP + 1D-myo-Inositol 1,3,4,6-tetrakisphosphate (R03429, EC 2.7.1.159). Catalysed by inositol-1,3,4-trisphosphate 5/6-kinase / inositol-tetrakisphosphate 1-kinase: CHLNCDRAFT_143754.
Phytic acid => 1-Diphosinositol pentakisphosphate. ATP + Phytic acid <=> ADP + 1-Diphosinositol pentakisphosphate (R05799, EC 2.7.4.24). Catalysed by inositol-hexakisphosphate/diphosphoinositol-pentakisphosphate 1-kinase: CHLNCDRAFT_57228.
5-PP-InsP5 => 1D-myo-Inositol 1,5-bis(diphosphate) 2,3,4,6-tetrakisphosphate. ATP + 5-PP-InsP5 <=> ADP + 1D-myo-Inositol 1,5-bis(diphosphate) 2,3,4,6-tetrakisphosphate (R08964, EC 2.7.4.24). Catalysed by inositol-hexakisphosphate/diphosphoinositol-pentakisphosphate 1-kinase: CHLNCDRAFT_57228.
1-Phosphatidyl-1D-myo-inositol 4-phosphate => 1-Phosphatidyl-D-myo-inositol. 1-Phosphatidyl-1D-myo-inositol 4-phosphate + H2O <=> 1-Phosphatidyl-D-myo-inositol + Orthophosphate (R11680, EC 3.1.3.-). Catalysed by phosphatidylinositol 4-phosphatase: CHLNCDRAFT_59012.

[Other genes on the map]
CHLNCDRAFT_134855: hypothetical protein [K02183]
CHLNCDRAFT_141326: hypothetical protein [K02183]
CHLNCDRAFT_55421: hypothetical protein [K02183]
CHLNCDRAFT_59820: hypothetical protein [K02183]
CHLNCDRAFT_137903: hypothetical protein
